Riboflavin metabolism - Lysobacter capsici
KEGG pathway lcp00740
Organism: Lysobacter capsici (Prokaryotes > Bacteria > other Gammaproteobacteria > Lysobacter)
Derived from the reference map by orthology, which does not show that the pathway is active here.
Class: Metabolism > Metabolism of cofactors and vitamins

[Riboflavin biosynthesis, plants and bacteria, GTP => riboflavin/FMN/FAD (module M00125, complete in this genome)]
1) GTP => 2,5-Diamino-6-(5-phospho-D-ribosylamino)pyrimidin-4(3H)-one. GTP + 4 H2O <=> Formate + 2,5-Diamino-6-(5-phospho-D-ribosylamino)pyrimidin-4(3H)-one + 2 Orthophosphate (R00425, EC 3.5.4.25). Catalysed by 3,4-dihydroxy 2-butanone 4-phosphate synthase / GTP cyclohydrolase II: ribB (LC55x_4294).
2) 2,5-Diamino-6-(5-phospho-D-ribosylamino)pyrimidin-4(3H)-one => 5-Amino-6-(5'-phosphoribosylamino)uracil. 2,5-Diamino-6-(5-phospho-D-ribosylamino)pyrimidin-4(3H)-one + H2O <=> 5-Amino-6-(5'-phosphoribosylamino)uracil + Ammonia (R03459, EC 3.5.4.26). Catalysed by diaminohydroxyphosphoribosylaminopyrimidine deaminase / 5-amino-6-(5-phosphoribosylamino)uracil reductase: ribD (LC55x_4297).
3) 5-Amino-6-(5'-phosphoribosylamino)uracil => 5-Amino-6-(5'-phospho-D-ribitylamino)uracil. 5-Amino-6-(5'-phospho-D-ribitylamino)uracil + NADP+ <=> 5-Amino-6-(5'-phosphoribosylamino)uracil + NADPH + H+ (R03458, EC 1.1.1.193). Catalysed by diaminohydroxyphosphoribosylaminopyrimidine deaminase / 5-amino-6-(5-phosphoribosylamino)uracil reductase: ribD.
4) 5-Amino-6-(5'-phospho-D-ribitylamino)uracil => 5-Amino-6-(1-D-ribitylamino)uracil. 5-Amino-6-(5'-phospho-D-ribitylamino)uracil + H2O <=> 5-Amino-6-(1-D-ribitylamino)uracil + Orthophosphate (R07280, EC 3.1.3.104). Catalysed by FMN hydrolase / 5-amino-6-(5-phospho-D-ribitylamino)uracil phosphatase: LC55x_4608.
5) New starting compound: D-Ribulose 5-phosphate => L-3,4-Dihydroxybutan-2-one 4-phosphate. D-Ribulose 5-phosphate <=> L-3,4-Dihydroxybutan-2-one 4-phosphate + Formate (R07281, EC 4.1.99.12). Catalysed by 3,4-dihydroxy 2-butanone 4-phosphate synthase / GTP cyclohydrolase II: ribB.
6) 5-Amino-6-(1-D-ribitylamino)uracil + L-3,4-Dihydroxybutan-2-one 4-phosphate => 6,7-Dimethyl-8-(D-ribityl)lumazine. 5-Amino-6-(1-D-ribitylamino)uracil + L-3,4-Dihydroxybutan-2-one 4-phosphate <=> 6,7-Dimethyl-8-(D-ribityl)lumazine + 2 H2O + Orthophosphate (R04457, EC 2.5.1.78). Catalysed by 6,7-dimethyl-8-ribityllumazine synthase: ribH (LC55x_4292).
7) 6,7-Dimethyl-8-(D-ribityl)lumazine => Riboflavin. 2 6,7-Dimethyl-8-(D-ribityl)lumazine <=> Riboflavin + 5-Amino-6-(1-D-ribitylamino)uracil (R00066, EC 2.5.1.9). Catalysed by riboflavin synthase: ribE (LC55x_4295).
8) Riboflavin => FMN. ATP + Riboflavin <=> ADP + FMN (R00549, EC 2.7.1.26). Catalysed by riboflavin kinase / FMN adenylyltransferase: ribF (LC55x_1945).
9) FMN => FAD. ATP + FMN <=> Diphosphate + FAD (R00161, EC 2.7.7.2). Catalysed by riboflavin kinase / FMN adenylyltransferase: ribF.

[Further reactions]
- FMN => Riboflavin. FMN + H2O <=> Riboflavin + Orthophosphate (R00548, EC 3.1.3.102). Catalysed by FMN hydrolase / 5-amino-6-(5-phospho-D-ribitylamino)uracil phosphatase: LC55x_4608.
- Dimethylallyl diphosphate => Dimethylallyl phosphate. Dimethylallyl diphosphate + H2O <=> Dimethylallyl phosphate + Orthophosphate (R12896, EC 3.6.1.-). Catalysed by ADP-ribose diphosphatase: LC55x_4052.

[Modules complete in this genome]
- Riboflavin biosynthesis, plants and bacteria, GTP => riboflavin/FMN/FAD (M00125)
